Adenosylcobalamin biosynthesis in Pelagibacterium halotolerans B2

Class: Cofactor biosynthesis. Proteins placed by automatic annotation (unreviewed entries).

Sub-pathway: cob(II)yrinate a,c-diamide from precorrin-2 (aerobic route)
Step 9 of 10: hydrogenobyrinic acid a,c-diamide synthase (glutamine-hydrolyzing) (EC 6.3.5.9). Genes: cobB (KKY_3943, G4REJ2)
  hydrogenobyrinate + 2 L-glutamine + 2 ATP + 2 H2O = hydrogenobyrinate a,c-diamide + 2 L-glutamate + 2 ADP + 2 phosphate + 2 H(+) [RHEA:12544]

Sub-pathway: adenosylcobalamin from cob(II)yrinate a,c-diamide
Step 2 of 7: corrinoid adenosyltransferase (EC 2.5.1.17). Genes: KKY_3937 (G4REI6)
  2 cob(II)yrinate a,c diamide + reduced [electron-transfer flavoprotein] + 2 ATP = 2 adenosylcob(III)yrinate a,c-diamide + 2 triphosphate + oxidized [electron-transfer flavoprotein] + 3 H(+) [RHEA:11528]
  2 cob(II)alamin + reduced [electron-transfer flavoprotein] + 2 ATP = 2 adenosylcob(III)alamin + 2 triphosphate + oxidized [electron-transfer flavoprotein] + 3 H(+) [RHEA:28671]
Step 2 of 7: corrinoid adenosyltransferase (EC 2.5.1.17). Genes: KKY_2991 (G4RFI3)
  2 cob(II)alamin + reduced [electron-transfer flavoprotein] + 2 ATP = 2 adenosylcob(III)alamin + 2 triphosphate + oxidized [electron-transfer flavoprotein] + 3 H(+) [RHEA:28671]
  2 cob(II)yrinate a,c diamide + reduced [electron-transfer flavoprotein] + 2 ATP = 2 adenosylcob(III)yrinate a,c-diamide + 2 triphosphate + oxidized [electron-transfer flavoprotein] + 3 H(+) [RHEA:11528]
Step 5 of 7: adenosylcobinamide-phosphate guanylyltransferase (EC 2.7.7.62); adenosylcobinamide kinase (EC 2.7.1.156). Genes: KKY_1 (G4RFN5)
  adenosylcob(III)inamide phosphate + GTP + H(+) = adenosylcob(III)inamide-GDP + diphosphate [RHEA:22712]
  adenosylcob(III)inamide + ATP = adenosylcob(III)inamide phosphate + ADP + H(+) [RHEA:15769]
  adenosylcob(III)inamide + GTP = adenosylcob(III)inamide phosphate + GDP + H(+) [RHEA:15765]
Step 7 of 7: adenosylcobinamide-GDP ribazoletransferase (EC 2.7.8.26). Genes: cobS (KKY_869, G4RER0)
  alpha-ribazole + adenosylcob(III)inamide-GDP = adenosylcob(III)alamin + GMP + H(+) [RHEA:16049]
  alpha-ribazole 5'-phosphate + adenosylcob(III)inamide-GDP = adenosylcob(III)alamin 5'-phosphate + GMP + H(+) [RHEA:23560]

Not placed at a step:
Other members. Genes: KKY_3941 (G4REJ0), cobQ (KKY_3944, G4REJ3), cobD (KKY_3945, G4REJ4), KKY_924 (G4RF93), KKY_925 (G4RF94), KKY_926 (G4RF95), KKY_927 (G4RF96), KKY_928 (G4RF97)
